EMBL GEMs Algoriphagus machipongonensis PR1: Lipids
Organism: Algoriphagus machipongonensis PR1
6 reactions and 5 genes.
The model file names no subsystems; reactions are grouped by the subsystem or pathway that their identifiers have in BiGG, VMH, KEGG or MetaCyc, so a group may be only a fragment of its pathway.

- Acetyl-CoA + Decanoyl CoA ⇌ 3-Oxododecanoyl-CoA + CoA in the cytosol. Acetyl CoA C acyltransferase  decanoyl CoA (EC 2.3.1.16), encoded by WP_008197809.1.
- Acetyl-CoA + Dodecanoyl CoA n C120CoA ⇌ 3-Oxotetradecanoyl-CoA + CoA in the cytosol. Acetyl CoA C acyltransferase  dodecanoyl CoA, encoded by WP_008197809.1.
- O2 + 2 2-Methylbutanoyl-CoA → 2 H2O + 2 Trans-2-Methylbut-2-enoyl-CoA in the cytosol. Acyl CoA dehydrogenase  2 methylbutnoyl CoA (EC 1.3.99.2), encoded by WP_008197806.1 or WP_008203176.1.
- NAD+ + Decanoyl CoA ⇌ Trans-Dec-2-enoyl-CoA + H+ + NADH in the cytosol. Acyl CoA dehydrogenase  decanoyl CoA (EC 1.1.1, 1.3.99.3), encoded by WP_008198187.1 or WP_008203176.1.
- NAD+ + Dodecanoyl CoA n C120CoA ⇌ H+ + NADH + Trans Dodec 2 enoyl CoA in the cytosol. Acyl CoA dehydrogenase  dodecanoyl CoA, encoded by WP_008198187.1 or WP_008203176.1.
- NAD+ + 3-Hydroxy-2-methylpropanoate → H+ + NADH + S Methylmalonate semialdehyde in the cytosol. 3 hydroxyacyl CoA dehydrogenase, encoded by WP_008197813.1.

Genes: WP_008197809.1, WP_008197806.1, WP_008203176.1, WP_008198187.1, WP_008197813.1